L-arginine biosynthesis in Pseudodesulfovibrio aespoeensis Aspo-2

Class: Amino-acid biosynthesis. Proteins placed by automatic annotation (unreviewed entries).

Sub-pathway: N(2)-acetyl-L-ornithine from L-glutamate
Step 1 of 4: amino-acid N-acetyltransferase (EC 2.3.1.1); glutamate N-acetyltransferase (EC 2.3.1.35). Genes: argJ (Daes_0723, E6VZM6)
  L-glutamate + acetyl-CoA = N-acetyl-L-glutamate + CoA + H(+) [RHEA:24292]
  N(2)-acetyl-L-ornithine + L-glutamate = N-acetyl-L-glutamate + L-ornithine [RHEA:15349]
Step 2 of 4: acetylglutamate kinase (EC 2.7.2.8). Genes: argB (Daes_2882, E6VY64)
  N-acetyl-L-glutamate + ATP = N-acetyl-L-glutamyl 5-phosphate + ADP [RHEA:14629]
Step 3 of 4: N-acetyl-gamma-glutamyl-phosphate reductase (EC 1.2.1.38). Genes: argC (Daes_0987, E6VSL8)
  N-acetyl-L-glutamate 5-semialdehyde + phosphate + NADP(+) = N-acetyl-L-glutamyl 5-phosphate + NADPH + H(+) [RHEA:21588]
Step 4 of 4: acetylornithine transaminase (EC 2.6.1.11). Genes: argD (Daes_1519, E6VWN2)
  N(2)-acetyl-L-ornithine + 2-oxoglutarate = N-acetyl-L-glutamate 5-semialdehyde + L-glutamate [RHEA:18049]

Sub-pathway: carbamoyl phosphate from bicarbonate
Step 1 of 1: carbamoyl-phosphate synthase (glutamine-hydrolyzing) (EC 6.3.5.5). Genes: carA (Daes_2279, E6VTC6)
  hydrogencarbonate + L-glutamine + 2 ATP + H2O = carbamoyl phosphate + L-glutamate + 2 ADP + phosphate + 2 H(+) [RHEA:18633]
  L-glutamine + H2O = L-glutamate + NH4(+) [RHEA:15889]
Step 1 of 1: carbamoyl-phosphate synthase (glutamine-hydrolyzing) (EC 6.3.5.5); carbamoyl-phosphate synthase (ammonia) (EC 6.3.4.16). Genes: carB (Daes_1204, E6VU25)
  hydrogencarbonate + L-glutamine + 2 ATP + H2O = carbamoyl phosphate + L-glutamate + 2 ADP + phosphate + 2 H(+) [RHEA:18633]
  hydrogencarbonate + NH4(+) + 2 ATP = carbamoyl phosphate + 2 ADP + phosphate + 2 H(+) [RHEA:18029]

Sub-pathway: L-arginine from L-ornithine and carbamoyl phosphate
Step 2 of 3: argininosuccinate synthase (EC 6.3.4.5). Genes: argG (Daes_1253, E6VUM6)
  L-citrulline + L-aspartate + ATP = 2-(N(omega)-L-arginino)succinate + AMP + diphosphate + H(+) [RHEA:10932]
Step 3 of 3: argininosuccinate lyase (EC 4.3.2.1). Genes: argH (Daes_1254, E6VUM7)
  2-(N(omega)-L-arginino)succinate = fumarate + L-arginine [RHEA:24020]
